A KEGG organism pathway
Organism: Nitrosotalea devaniterrae (Prokaryotes > Archaea > Nitrososphaerota > Nitrosotalea)
Derived from the reference map by orthology, which does not show that the pathway is active here.

Reactions
D-Glycerate => 2-Phospho-D-glycerate. D-Glycerate + ATP <=> 2-Phospho-D-glycerate + ADP (R08572, EC 2.7.1.165). Catalysed by glycerate 2-kinase: NDEV_0891.
Glycerol <=> D-Glyceraldehyde. Glycerol + NADP+ <=> D-Glyceraldehyde + NADPH + H+ (R01041, EC 1.1.1.2). Catalysed by alcohol dehydrogenase (NADP+): yahK (NDEV_0718).

The pathway described above: Glycerolipid metabolism - Nitrosotalea devaniterrae
KEGG pathway ndv00561
Class: Metabolism > Lipid metabolism
